L-alanine degradation via dehydrogenase pathway in Actinophytocola xinjiangensis

Class: Amino-acid degradation. Proteins placed by automatic annotation (unreviewed entries).

Sub-pathway: NH(3) and pyruvate from L-alanine
Step 1 of 1: alanine dehydrogenase (EC 1.4.1.1). Genes: BLA60_31595 (A0A7Z1AWH7)
  L-alanine + NAD(+) + H2O = pyruvate + NH4(+) + NADH + H(+) [RHEA:18405]
